Organism: Chitinophaga barathri. Proteins placed by automatic annotation (unreviewed entries).

Sub-pathway: sn-glycerol 3-phosphate from glycerol
Step 1 of 1: glycerol kinase (EC 2.7.1.30). Genes: glpK (EG028_12475, A0A3N4MBH3), glpK (EG028_11990, A0A3N4MGA1)
  glycerol + ATP = sn-glycerol 3-phosphate + ADP + H(+) [RHEA:21644]

Pathway: glycerol degradation via glycerol kinase pathway (polyol metabolism) in Chitinophaga barathri.
